Estrogen biosynthesis in Kryptolebias marmoratus

Class: Steroid biosynthesis. Proteins placed by automatic annotation (unreviewed entries).

Member: 17beta-estradiol 17-dehydrogenase (EC 1.1.1.62). Genes: ENSKMAG00000019706.1 (A0A3Q3BAU8)
  17beta-estradiol + NADP(+) = estrone + NADPH + H(+) [RHEA:24616]
  17beta-estradiol + NAD(+) = estrone + NADH + H(+) [RHEA:24612]
